# Citrate cycle (TCA cycle) - Sinomonas atrocyanea
KEGG pathway satk00020
Organism: Sinomonas atrocyanea (Prokaryotes > Bacteria > Actinomycetota > Sinomonas)
Projected from a reference pathway through KEGG orthologs, so not all of it need apply to this organism.
Class: Metabolism > Carbohydrate metabolism

Citrate cycle (TCA cycle, Krebs cycle) (module M00009, complete in this genome):
1. Acetyl-CoA + Oxaloacetate <=> Citrate. Citrate + CoA <=> Acetyl-CoA + H2O + Oxaloacetate (R00351, EC 2.3.3.1, 2.3.3.5). Catalysed by citrate synthase: SA2016_2733; 2-methylcitrate synthase: SA2016_1755.
2. Citrate <=> Isocitrate. Citrate <=> cis-Aconitate + H2O (R01325, EC 4.2.1.3). Catalysed by aconitate hydratase A / 2-methylisocitrate dehydratase: SA2016_1878. Then: Isocitrate <=> cis-Aconitate + H2O (R01900, EC 4.2.1.3). Catalysed by aconitate hydratase A / 2-methylisocitrate dehydratase: SA2016_1878. Alternatively: Citrate <=> Isocitrate (R01324, EC 4.2.1.3). Catalysed by aconitate hydratase A / 2-methylisocitrate dehydratase: SA2016_1878.
3. Isocitrate => 2-Oxoglutarate. Isocitrate + NADP+ <=> Oxalosuccinate + NADPH + H+ (R01899, EC 1.1.1.42). Catalysed by isocitrate dehydrogenase: SA2016_1353. Then: Oxalosuccinate <=> 2-Oxoglutarate + CO2 (R00268, EC 1.1.1.42). Catalysed by isocitrate dehydrogenase: SA2016_1353. Alternatively: Isocitrate + NADP+ <=> 2-Oxoglutarate + CO2 + NADPH + H+ (R00267, EC 1.1.1.42). Catalysed by isocitrate dehydrogenase: SA2016_1353.
4. 2-Oxoglutarate + Enzyme N6-(lipoyl)lysine => [Dihydrolipoyllysine-residue succinyltransferase] S-succinyldihydrolipoyllysine. 2-Oxoglutarate + Thiamin diphosphate <=> 3-Carboxy-1-hydroxypropyl-ThPP + CO2 (R00621, EC 1.2.4.2). Catalysed by multifunctional 2-oxoglutarate metabolism enzyme: SA2016_2567. Then: 3-Carboxy-1-hydroxypropyl-ThPP + Enzyme N6-(lipoyl)lysine <=> [Dihydrolipoyllysine-residue succinyltransferase] S-succinyldihydrolipoyllysine + Thiamin diphosphate (R03316, EC 1.2.4.2). Catalysed by multifunctional 2-oxoglutarate metabolism enzyme: SA2016_2567. Alternatively: 2-Oxoglutarate + Enzyme N6-(lipoyl)lysine <=> [Dihydrolipoyllysine-residue succinyltransferase] S-succinyldihydrolipoyllysine + CO2 (R01700, EC 1.2.4.2). Catalysed by multifunctional 2-oxoglutarate metabolism enzyme: SA2016_2567.
5. [Dihydrolipoyllysine-residue succinyltransferase] S-succinyldihydrolipoyllysine <=> Succinyl-CoA + Enzyme N6-(dihydrolipoyl)lysine. Succinyl-CoA + Enzyme N6-(dihydrolipoyl)lysine <=> CoA + [Dihydrolipoyllysine-residue succinyltransferase] S-succinyldihydrolipoyllysine (R02570, EC 2.3.1.61). Catalysed by multifunctional 2-oxoglutarate metabolism enzyme: SA2016_2567.
6. Enzyme N6-(dihydrolipoyl)lysine <=> Enzyme N6-(lipoyl)lysine. Enzyme N6-(dihydrolipoyl)lysine + NAD+ <=> Enzyme N6-(lipoyl)lysine + NADH + H+ (R07618, EC 1.8.1.4). Catalysed by dihydrolipoyl dehydrogenase: SA2016_1846.
7. Succinyl-CoA <=> Succinate. ATP + Succinate + CoA <=> ADP + Orthophosphate + Succinyl-CoA (R00405, EC 6.2.1.5). Catalysed by succinyl-CoA synthetase alpha subunit: SA2016_1112; succinyl-CoA synthetase beta subunit: SA2016_1111.
8. Succinate <=> Fumarate. Quinone + Succinate <=> Hydroquinone + Fumarate (R02164, EC 1.3.5.1). Catalysed by succinate dehydrogenase flavoprotein subunit: SA2016_1381; succinate dehydrogenase iron-sulfur subunit: SA2016_1380; succinate dehydrogenase cytochrome b subunit: SA2016_1383; succinate dehydrogenase membrane anchor subunit: SA2016_1382.
9. Fumarate <=> (S)-Malate. (S)-Malate <=> Fumarate + H2O (R01082, EC 4.2.1.2). Catalysed by fumarate hydratase, class II: SA2016_1432.
10. (S)-Malate => Oxaloacetate. (S)-Malate + NAD+ <=> Oxaloacetate + NADH + H+ (R00342, EC 1.1.1.37). Catalysed by malate dehydrogenase: SA2016_2780. Alternatively: (S)-Malate + Quinone <=> Oxaloacetate + Hydroquinone (R00361, EC 1.1.5.4). Catalysed by malate dehydrogenase (quinone): SA2016_2452.

Pyruvate oxidation, pyruvate => acetyl-CoA (module M00307, complete in this genome):
1. Pyruvate + Thiamin diphosphate => 2-(alpha-Hydroxyethyl)thiamine diphosphate. Pyruvate + Thiamin diphosphate <=> 2-(alpha-Hydroxyethyl)thiamine diphosphate + CO2 (R00014, EC 1.2.4.1). Catalysed by pyruvate dehydrogenase E1 component subunit alpha: SA2016_2184; pyruvate dehydrogenase E1 component subunit beta: SA2016_2183; pyruvate dehydrogenase E1 component: SA2016_2372, SA2016_3328.
2. 2-(alpha-Hydroxyethyl)thiamine diphosphate + Enzyme N6-(lipoyl)lysine <=> [Dihydrolipoyllysine-residue acetyltransferase] S-acetyldihydrolipoyllysine + Thiamin diphosphate (R03270, EC 1.2.4.1). Catalysed by pyruvate dehydrogenase E1 component subunit alpha: SA2016_2184; pyruvate dehydrogenase E1 component subunit beta: SA2016_2183; pyruvate dehydrogenase E1 component: SA2016_2372, SA2016_3328.
3. [Dihydrolipoyllysine-residue acetyltransferase] S-acetyldihydrolipoyllysine <=> Acetyl-CoA + Enzyme N6-(dihydrolipoyl)lysine. Acetyl-CoA + Enzyme N6-(dihydrolipoyl)lysine <=> CoA + [Dihydrolipoyllysine-residue acetyltransferase] S-acetyldihydrolipoyllysine (R02569, EC 2.3.1.12). Catalysed by pyruvate dehydrogenase E2 component (dihydrolipoyllysine-residue acetyltransferase): SA2016_0144, SA2016_1845, SA2016_2182.
- Alternative to steps 1-3: Pyruvate => Acetyl-CoA. Pyruvate + CoA + NAD+ <=> Acetyl-CoA + CO2 + NADH + H+ (R00209, EC 1.2.1.104). Catalysed by pyruvate dehydrogenase E1 component subunit alpha: SA2016_2184; pyruvate dehydrogenase E1 component subunit beta: SA2016_2183; pyruvate dehydrogenase E1 component: SA2016_2372, SA2016_3328; dihydrolipoyl dehydrogenase: SA2016_1846; pyruvate dehydrogenase E2 component (dihydrolipoyllysine-residue acetyltransferase): SA2016_0144, SA2016_1845, SA2016_2182.
4. Enzyme N6-(dihydrolipoyl)lysine <=> Enzyme N6-(lipoyl)lysine. Reaction R07618 (SA2016_1846), as in step 6 of module M00009.

Further reactions:
- Oxaloacetate => Phosphoenolpyruvate. GTP + Oxaloacetate <=> GDP + Phosphoenolpyruvate + CO2 (R00431, EC 4.1.1.32). Catalysed by phosphoenolpyruvate carboxykinase (GTP): SA2016_0636.
- Oxaloacetate => Phosphoenolpyruvate. ITP + Oxaloacetate <=> IDP + Phosphoenolpyruvate + CO2 (R00726, EC 4.1.1.32). Catalysed by phosphoenolpyruvate carboxykinase (GTP): SA2016_0636.
- Pyruvate => Oxaloacetate. ATP + Pyruvate + HCO3- <=> ADP + Orthophosphate + Oxaloacetate (R00344, EC 6.4.1.1). Catalysed by pyruvate carboxylase: SA2016_1788.

Modules complete in this genome:
- Citrate cycle, first carbon oxidation, oxaloacetate => 2-oxoglutarate (M00010)
- Citrate cycle, second carbon oxidation, 2-oxoglutarate => oxaloacetate (M00011)
- Gluconeogenesis, oxaloacetate => fructose-6P (M00003)
- Citrate cycle (TCA cycle, Krebs cycle) (M00009)
- Pyruvate oxidation, pyruvate => acetyl-CoA (M00307)
- Methylcitrate cycle (M00982)
